Homomethionine biosynthesis in Ricinus communis

Organism: Ricinus communis. PlantSEED functional roles with their genes and reactions; genes were assigned by protein similarity to curated Arabidopsis enzymes.

2-oxo-5-methylthiopentanoate transaminase (EC 2.6.1.-)
  genes: 29825.m000321
  8-Methylthio-2-octanoic acid + Amino-Acids-20 <=> Tetrahomomethionine + 2-Oxo-carboxylates
  10-Methylthio-2-decanoic acid + Amino-Acids-20 <=> Hexahomomethionine + 2-Oxo-carboxylates
  2-Oxo-6-methylthiohexanoic acid + Amino-Acids-20 <=> Dihomomethionine + 2-Oxo-carboxylates
  9-Methylthio-2-nonanoic acid + Amino-Acids-20 <=> Pentahomomethionine + 2-Oxo-carboxylates
  2-Oxo-7-methylthioheptanoic acid + Amino-Acids-20 <=> Trihomomethionine + 2-Oxo-carboxylates
  2-Oxo-5-methylthiopentanoic acid + Amino-Acids-20 <=> Homomethionine + 2-Oxo-carboxylates

Class: Amino acids; Specialized metabolism

MetaCyc pathways covered: L-homomethionine biosynthesis; aliphatic glucosinolate biosynthesis, side chain elongation cycle